# Cysteine and methionine metabolism - Streptomyces nodosus
KEGG pathway snq00270
Organism: Streptomyces nodosus (Prokaryotes > Bacteria > Actinomycetota > Streptomyces)
Projected from a reference pathway through KEGG orthologs, so not all of it need apply to this organism.
Class: Metabolism > Amino acid metabolism

Cysteine and methionine are sulfur-containing amino acids. Cysteine is synthesized from serine through different pathways in different organism groups. In bacteria and plants, cysteine is converted from serine (via acetylserine) by transfer of hydrogen sulfide. In animals, methionine-derived homocysteine is used as sulfur source and its condensation product with serine (cystathionine) is converted to cysteine. Cysteine is metabolized to pyruvate in multiple routes. Methionine is an essential amino acid, which animals cannot synthesize. In bacteria and plants, methionine is synthesized from aspartate. S-Adenosylmethionine (SAM), synthesized from methionine and ATP, is a methyl group donor in many important transfer reactions including DNA methylation for regulation of gene expression. SAM may also be used to regenerate methionine in the methionine salvage pathway.

Cysteine biosynthesis, homocysteine + serine => cysteine (module M00338, complete in this genome):
Step 1: L-Serine + L-Homocysteine => L-Cystathionine. L-Serine + L-Homocysteine <=> L-Cystathionine + H2O (R01290, EC 4.2.1.22). Catalysed by cystathionine beta-synthase: CP978_02010, CP978_14310.
Step 2: L-Cystathionine <=> L-Cysteine. L-Cystathionine + H2O <=> L-Cysteine + Ammonia + 2-Oxobutanoate (R01001, EC 4.4.1.1). Catalysed by cystathionine gamma-lyase: CP978_17230.

Methionine biosynthesis, aspartate => homoserine => methionine (module M00017, partly present):
Step 1: L-Aspartate => 4-Phospho-L-aspartate. ATP + L-Aspartate <=> ADP + 4-Phospho-L-aspartate (R00480, EC 2.7.2.4). Catalysed by aspartate kinase: CP978_18425.
Step 2: 4-Phospho-L-aspartate => L-Aspartate 4-semialdehyde. L-Aspartate 4-semialdehyde + Orthophosphate + NADP+ <=> 4-Phospho-L-aspartate + NADPH + H+ (R02291, EC 1.2.1.11). Catalysed by aspartate-semialdehyde dehydrogenase: CP978_12360, CP978_18430.
Step 3: L-Aspartate 4-semialdehyde <=> L-Homoserine. L-Homoserine + NAD+ <=> L-Aspartate 4-semialdehyde + NADH + H+ (R01773, EC 1.1.1.3). Catalysed by homoserine dehydrogenase: CP978_23000. Alternatively: L-Homoserine + NADP+ <=> L-Aspartate 4-semialdehyde + NADPH + H+ (R01775, EC 1.1.1.3). Catalysed by homoserine dehydrogenase: CP978_23000.
Step 4: L-Homoserine <=> O-Succinyl-L-homoserine. Reaction R01777. No gene is listed for this step.
Step 5: O-Succinyl-L-homoserine => L-Cystathionine. O-Succinyl-L-homoserine + L-Cysteine <=> L-Cystathionine + Succinate (R03260, EC 2.5.1.48). Catalysed by cystathionine gamma-synthase: CP978_21325.
Step 6: From the product of step 3: L-Homoserine => O-Phospho-L-homoserine. ATP + L-Homoserine <=> ADP + O-Phospho-L-homoserine (R01771, EC 2.7.1.39). Catalysed by homoserine kinase: CP978_23010.
Step 7: O-Phospho-L-homoserine => L-Cystathionine. Reaction R13363. No gene is listed for this step.
Step 8: L-Cystathionine => L-Homocysteine. Reaction R01286. No gene is listed for this step.
Step 9: L-Homocysteine => L-Methionine. 5-Methyltetrahydrofolate + L-Homocysteine <=> Tetrahydrofolate + L-Methionine (R00946, EC 2.1.1.13). Catalysed by 5-methyltetrahydrofolate--homocysteine methyltransferase: metH (CP978_07870). Alternatively: 5-Methyltetrahydropteroyltri-L-glutamate + L-Homocysteine <=> Tetrahydropteroyltri-L-glutamate + L-Methionine (R04405, EC 2.1.1.14). Catalysed by 5-methyltetrahydropteroyltriglutamate--homocysteine methyltransferase: CP978_30475.

Methionine degradation (module M00035, partly present):
Step 1: L-Methionine => S-Adenosyl-L-methionine. Orthophosphate + Diphosphate + S-Adenosyl-L-methionine <=> ATP + L-Methionine + H2O (R00177, EC 2.5.1.6). Catalysed by S-adenosylmethionine synthetase: CP978_06910.
Step 2: S-Adenosyl-L-methionine => S-Adenosyl-L-homocysteine. Reaction R04858. No gene is listed for this step.
Step 3: S-Adenosyl-L-homocysteine => L-Homocysteine. S-Adenosyl-L-homocysteine + H2O <=> Adenosine + L-Homocysteine (R00192, EC 3.13.2.1). Catalysed by adenosylhomocysteinase: CP978_14025.
Step 4: L-Serine + L-Homocysteine => L-Cystathionine. Reaction R01290 (CP978_02010, CP978_14310), as in step 1 of module M00338.

Further reactions:
- S-Adenosylmethioninamine => 5'-Methylthioadenosine. S-Adenosylmethioninamine + Putrescine <=> 5'-Methylthioadenosine + Spermidine (R01920, EC 2.5.1.16). Catalysed by spermidine synthase: CP978_18280.
- 5'-Methylthioadenosine => S-Methyl-5-thio-D-ribose 1-phosphate. 5'-Methylthioadenosine + Orthophosphate <=> Adenine + S-Methyl-5-thio-D-ribose 1-phosphate (R01402, EC 2.4.2.28). Catalysed by 5'-methylthioadenosine phosphorylase: CP978_14875; purine-nucleoside/S-methyl-5'-thioadenosine phosphorylase / adenosine deaminase: pgeF (CP978_10055).
- O-Acetyl-L-serine + Hydrogen sulfide => L-Cysteine. O-Acetyl-L-serine + Hydrogen sulfide <=> L-Cysteine + Acetate (R00897, EC 2.5.1.47). Catalysed by cysteine synthase: CP978_31555.
- L-Methionine => Methanethiol. L-Methionine + H2O <=> Methanethiol + Ammonia + 2-Oxobutanoate (R00654, EC 4.4.1.11). Catalysed by methionine-gamma-lyase: CP978_06015.
- L-Homocysteine => L-Methionine. S-Methyl-L-methionine + L-Homocysteine <=> 2 L-Methionine (R11063, EC 2.1.1.10). Catalysed by homocysteine S-methyltransferase: CP978_26575.
- O-Acetyl-L-homoserine => L-Homocysteine. O-Acetyl-L-homoserine + Thiosulfate + Thioredoxin + H+ <=> L-Homocysteine + Sulfite + Thioredoxin disulfide + Acetate (R02026). Catalysed by cystathionine gamma-synthase: CP978_21325.
- O-Acetyl-L-homoserine => L-Cystathionine. O-Acetyl-L-homoserine + L-Cysteine <=> L-Cystathionine + Acetate (R03217, EC 2.5.1.48). Catalysed by cystathionine gamma-synthase: CP978_21325.
- O-Succinyl-L-homoserine => 2-Oxobutanoate. O-Succinyl-L-homoserine + H2O <=> 2-Oxobutanoate + Succinate + Ammonia (R00999, EC 2.5.1.48). Catalysed by cystathionine gamma-synthase: CP978_21325.
- 2-Oxobutanoate <=> (S)-2-Aminobutanoate. (S)-2-Aminobutanoate + 2-Oxoglutarate <=> 2-Oxobutanoate + L-Glutamate (R10991, EC 2.6.1.42). Catalysed by branched-chain amino acid aminotransferase: CP978_07240, CP978_23745.
- (S)-2-Aminobutanoate => gamma-L-Glutamyl-L-2-aminobutyrate. ATP + L-Glutamate + (S)-2-Aminobutanoate <=> ADP + Orthophosphate + gamma-L-Glutamyl-L-2-aminobutyrate (R10993, EC 6.3.2.2). Catalysed by glutamate---cysteine ligase: egtA (CP978_05150).
- O-Succinyl-L-homoserine => L-Homocysteine. O-Succinyl-L-homoserine + Hydrogen sulfide <=> L-Homocysteine + Succinate (R01288, EC 2.5.1.48). Catalysed by cystathionine gamma-synthase: CP978_21325.
- L-Cysteine <=> Pyruvate. L-Cysteine + H2O <=> Hydrogen sulfide + Pyruvate + Ammonia (R00782, EC 4.4.1.1). Catalysed by cystathionine gamma-lyase: CP978_17230.
- 3-Sulfino-L-alanine => 3-Sulfinylpyruvate. 3-Sulfino-L-alanine + 2-Oxoglutarate <=> 3-Sulfinylpyruvate + L-Glutamate (R02619, EC 2.6.1.1). Catalysed by aspartate aminotransferase: CP978_19870.
- Mercaptopyruvate => 3-Mercaptolactate. 3-Mercaptolactate + NAD+ <=> Mercaptopyruvate + NADH + H+ (R03104, EC 1.1.1.27). Catalysed by L-lactate dehydrogenase: CP978_14355, CP978_33195.
- Mercaptopyruvate => Pyruvate. Mercaptopyruvate + Thioredoxin <=> Hydrogen sulfide + Pyruvate + Thioredoxin disulfide (R03105, EC 2.8.1.2). Catalysed by thiosulfate/3-mercaptopyruvate sulfurtransferase: CP978_16220, CP978_25280.
- L-Cysteine <=> Mercaptopyruvate. L-Cysteine + 2-Oxoglutarate <=> Mercaptopyruvate + Glutamate (R00896, EC 2.6.1.1). Catalysed by aspartate aminotransferase: CP978_19870.
- L-Cysteate <=> 3-Sulfopyruvate. L-Cysteate + 2-Oxoglutarate <=> 3-Sulfopyruvate + L-Glutamate (R02433, EC 2.6.1.1). Catalysed by aspartate aminotransferase: CP978_19870.
- L-Cystine => Thiocysteine. L-Cystine + H2O <=> Pyruvate + Ammonia + Thiocysteine (R02408, EC 4.4.1.1). Catalysed by cystathionine gamma-lyase: CP978_17230.
- L-Serine => Dehydroalanine. L-Serine <=> Dehydroalanine + H2O (R00590, EC 4.3.1.17). Catalysed by L-serine dehydratase: CP978_23475.
- O-Phospho-L-serine <=> 3-Phosphonooxypyruvate. O-Phospho-L-serine + 2-Oxoglutarate <=> 3-Phosphonooxypyruvate + L-Glutamate (R04173, EC 2.6.1.52). Catalysed by phosphoserine aminotransferase: serC (CP978_15405).
- 3-Phosphonooxypyruvate <=> 3-Phospho-D-glycerate. 3-Phospho-D-glycerate + NAD+ <=> 3-Phosphonooxypyruvate + NADH + H+ (R01513, EC 1.1.1.95). Catalysed by D-3-phosphoglycerate dehydrogenase / 2-oxoglutarate reductase: CP978_23705.
- O-Phospho-L-serine => L-Cysteine. O-Phospho-L-serine + Hydrogen sulfide <=> L-Cysteine + Orthophosphate (R07274, EC 2.5.1.47). Catalysed by cysteine synthase: CP978_31555.
- (2R)-3-Sulfolactate <=> 3-Sulfopyruvate. (2R)-3-Sulfolactate + NAD+ <=> 3-Sulfopyruvate + NADH + H+ (R07136, EC 1.1.1.37). Catalysed by malate dehydrogenase: CP978_20645.

Compounds on the reference map, across all species:
S-Adenosyl-L-methionine; S-Adenosyl-L-homocysteine; Pyruvate; L-Alanine; L-Aspartate; Glutathione; Sulfate; L-Serine; L-Methionine; Sulfite; L-Cysteine; 2-Oxobutanoate; L-Homocysteine; 5'-Methylthioadenosine; 3-Phospho-D-glycerate; L-Homoserine; Hydrogen sulfide; Methanethiol; L-Aspartate 4-semialdehyde; L-Cystine; L-Cysteate; 3-Sulfino-L-alanine; D-Cysteine; Mercaptopyruvate; O-Acetyl-L-serine; O-Phospho-L-serine; O-Acetyl-L-homoserine; O-Phospho-L-homoserine; O-Succinyl-L-homoserine; S-Adenosylmethioninamine; 4-Methylthio-2-oxobutanoic acid; 1-Aminocyclopropane-1-carboxylate; L-Homocystine; Thiocysteine; Dehydroalanine; L-Cystathionine; (S)-2-Aminobutanoate; L-Methionine S-oxide; 4-Phospho-L-aspartate; 5-Methylthio-D-ribose; N-Formylmethionine; 3-Phosphonooxypyruvate; S-Inosyl-L-homocysteine; S-Ribosyl-L-homocysteine; S-Methyl-5-thio-D-ribose 1-phosphate; S-Methyl-5-thio-D-ribulose 1-phosphate; Nicotianamine; Aminoacyl-L-methionine; S-Glutathionyl-L-cysteine; 3-Sulfinylpyruvate; 3-Sulfopyruvate; 3-Mercaptolactate; S-Sulfo-L-cysteine; Ethylene; 3-(Methylthio)propanoate; Sulfur dioxide; 1-Deoxy-D-xylulose 5-phosphate; HSO3-; (S)-3-Sulfolactate; (2R)-3-Sulfolactate; 1,2-Dihydroxy-5-(methylthio)pent-1-en-3-one; 2,3-Diketo-5-methylthiopentyl-1-phosphate; 2-Hydroxy-3-keto-5-methylthiopentenyl-1-phosphate; N-Acyl-L-homoserine lactone; 5'-S-Methyl-5'-thioinosine; gamma-L-Glutamyl-L-2-aminobutyrate; Ophthalmate; S-Methyl-1-thio-D-xylulose 5-phosphate

Modules complete in this genome:
- Cysteine biosynthesis, homocysteine + serine => cysteine (M00338)

Related pathways:
- Glycolysis / Gluconeogenesis; Alanine, aspartate and glutamate metabolism; Glycine, serine and threonine metabolism; Valine, leucine and isoleucine biosynthesis; Taurine and hypotaurine metabolism; Glutathione metabolism; Pyruvate metabolism; Propanoate metabolism; Pantothenate and CoA biosynthesis; Terpenoid backbone biosynthesis; Sulfur metabolism
